IMP biosynthesis via de novo pathway in Acinetobacter tjernbergiae DSM 14971 = CIP 107465

Class: Purine metabolism. Proteins placed by automatic annotation (unreviewed entries).

Sub-pathway: IMP from 5-formamido-1-(5-phospho-D-ribosyl)imidazole-4-carboxamide
Step 1 of 1: IMP cyclohydrolase (EC 3.5.4.10); phosphoribosylaminoimidazolecarboxamide formyltransferase (EC 2.1.2.3). Genes: purH (F990_02833, V2UI36)
  IMP + H2O = 5-formamido-1-(5-phospho-D-ribosyl)imidazole-4-carboxamide [RHEA:18445]
  (6R)-10-formyltetrahydrofolate + 5-amino-1-(5-phospho-beta-D-ribosyl)imidazole-4-carboxamide = 5-formamido-1-(5-phospho-D-ribosyl)imidazole-4-carboxamide + (6S)-5,6,7,8-tetrahydrofolate [RHEA:22192]

Sub-pathway: N(1)-(5-phospho-D-ribosyl)glycinamide from 5-phospho-alpha-D-ribose 1-diphosphate
Step 1 of 2: amidophosphoribosyltransferase (EC 2.4.2.14). Genes: purF (F990_00727, V2WAC4)
  5-phospho-beta-D-ribosylamine + L-glutamate + diphosphate = 5-phospho-alpha-D-ribose 1-diphosphate + L-glutamine + H2O [RHEA:14905]
Step 2 of 2: phosphoribosylamine--glycine ligase (EC 6.3.4.13). Genes: purD (F990_02832, V2UWD3)
  5-phospho-beta-D-ribosylamine + glycine + ATP = N(1)-(5-phospho-beta-D-ribosyl)glycinamide + ADP + phosphate + H(+) [RHEA:17453]

Sub-pathway: N(2)-formyl-N(1)-(5-phospho-D-ribosyl)glycinamide from N(1)-(5-phospho-D-ribosyl)glycinamide (10-formyl THF route)
Step 1 of 1: phosphoribosylglycinamide formyltransferase 1 (EC 2.1.2.2). Genes: purN (F990_00209, V2URF2)
  N(1)-(5-phospho-beta-D-ribosyl)glycinamide + (6R)-10-formyltetrahydrofolate = N(2)-formyl-N(1)-(5-phospho-beta-D-ribosyl)glycinamide + (6S)-5,6,7,8-tetrahydrofolate + H(+) [RHEA:15053]

Sub-pathway: N(2)-formyl-N(1)-(5-phospho-D-ribosyl)glycinamide from N(1)-(5-phospho-D-ribosyl)glycinamide (formate route)
Step 1 of 1: phosphoribosylglycinamide formyltransferase 2 (EC 6.3.1.21). Genes: purT (F990_02362, V2W4J9)
  N(1)-(5-phospho-beta-D-ribosyl)glycinamide + formate + ATP = N(2)-formyl-N(1)-(5-phospho-beta-D-ribosyl)glycinamide + ADP + phosphate + H(+) [RHEA:24829]

Sub-pathway: 5-amino-1-(5-phospho-D-ribosyl)imidazole from N(2)-formyl-N(1)-(5-phospho-D-ribosyl)glycinamide
Step 1 of 2: phosphoribosylformylglycinamidine synthase (EC 6.3.5.3). Genes: purL (F990_00875, V2V2P7)
  N(2)-formyl-N(1)-(5-phospho-beta-D-ribosyl)glycinamide + L-glutamine + ATP + H2O = 2-formamido-N(1)-(5-O-phospho-beta-D-ribosyl)acetamidine + L-glutamate + ADP + phosphate + H(+) [RHEA:17129]
Step 2 of 2: phosphoribosylformylglycinamidine cyclo-ligase (EC 6.3.3.1). Genes: purM (F990_00208, V2V4X8)
  2-formamido-N(1)-(5-O-phospho-beta-D-ribosyl)acetamidine + ATP = 5-amino-1-(5-phospho-beta-D-ribosyl)imidazole + ADP + phosphate + H(+) [RHEA:23032]

Sub-pathway: 5-amino-1-(5-phospho-D-ribosyl)imidazole-4-carboxylate from 5-amino-1-(5-phospho-D-ribosyl)imidazole (N5-CAIR route)
Step 1 of 2: 5-(carboxyamino)imidazole ribonucleotide synthase (EC 6.3.4.18). Genes: purK (F990_02139, V2V2I4)
  5-amino-1-(5-phospho-beta-D-ribosyl)imidazole + hydrogencarbonate + ATP = 5-carboxyamino-1-(5-phospho-D-ribosyl)imidazole + ADP + phosphate + 2 H(+) [RHEA:19317]
Step 2 of 2: 5-(carboxyamino)imidazole ribonucleotide mutase (EC 5.4.99.18). Genes: purE (F990_02140, V2UYK3)
  5-carboxyamino-1-(5-phospho-D-ribosyl)imidazole + H(+) = 5-amino-1-(5-phospho-D-ribosyl)imidazole-4-carboxylate [RHEA:13193]

Sub-pathway: 5-amino-1-(5-phospho-D-ribosyl)imidazole-4-carboxamide from 5-amino-1-(5-phospho-D-ribosyl)imidazole-4-carboxylate
Step 1 of 2: phosphoribosylaminoimidazolesuccinocarboxamide synthase (EC 6.3.2.6). Genes: purC (F990_01635, V2V4D8)
  5-amino-1-(5-phospho-D-ribosyl)imidazole-4-carboxylate + L-aspartate + ATP = (2S)-2-[5-amino-1-(5-phospho-beta-D-ribosyl)imidazole-4-carboxamido]succinate + ADP + phosphate + 2 H(+) [RHEA:22628]
Step 2 of 2: adenylosuccinate lyase (EC 4.3.2.2). Genes: F990_01922 (V2V309)
  (2S)-2-[5-amino-1-(5-phospho-beta-D-ribosyl)imidazole-4-carboxamido]succinate = 5-amino-1-(5-phospho-beta-D-ribosyl)imidazole-4-carboxamide + fumarate [RHEA:23920]
  N(6)-(1,2-dicarboxyethyl)-AMP = fumarate + AMP [RHEA:16853]

Sub-pathway: formate from 10-formyl-5,6,7,8-tetrahydrofolate
Step 1 of 1: formyltetrahydrofolate deformylase (EC 3.5.1.10). Genes: purU (F990_01787, V2V3J4)
  (6R)-10-formyltetrahydrofolate + H2O = (6S)-5,6,7,8-tetrahydrofolate + formate + H(+) [RHEA:19833]
